# Amino sugar and nucleotide sugar metabolism - Dickeya parazeae
KEGG pathway ddc00520
Organism: Dickeya parazeae (Prokaryotes > Bacteria > Enterobacteria > Dickeya)
Projected from a reference pathway through KEGG orthologs, so not all of it need apply to this organism.
Class: Metabolism > Carbohydrate metabolism

UDP-MurNAc biosynthesis, Fru-6P => UDP-MurNAc (module M00995, complete in this genome):
Step 1: D-Fructose 6-phosphate => D-Glucosamine 6-phosphate. L-Glutamine + D-Fructose 6-phosphate <=> L-Glutamate + D-Glucosamine 6-phosphate (R00768, EC 2.6.1.16). Catalysed by glutamine---fructose-6-phosphate transaminase (isomerizing): Dd586_4163.
Step 2: D-Glucosamine 6-phosphate <=> alpha-D-Glucosamine 1-phosphate. alpha-D-Glucosamine 1-phosphate <=> D-Glucosamine 6-phosphate (R02060, EC 5.4.2.10). Catalysed by phosphoglucosamine mutase: Dd586_0596.
Step 3: alpha-D-Glucosamine 1-phosphate => N-Acetyl-alpha-D-glucosamine 1-phosphate. Acetyl-CoA + alpha-D-Glucosamine 1-phosphate <=> CoA + N-Acetyl-alpha-D-glucosamine 1-phosphate (R05332, EC 2.3.1.157). Catalysed by bifunctional UDP-N-acetylglucosamine pyrophosphorylase / glucosamine-1-phosphate N-acetyltransferase: Dd586_4162.
Step 4: N-Acetyl-alpha-D-glucosamine 1-phosphate => UDP-N-acetyl-alpha-D-glucosamine. UTP + N-Acetyl-alpha-D-glucosamine 1-phosphate <=> Diphosphate + UDP-N-acetyl-alpha-D-glucosamine (R00416, EC 2.7.7.23). Catalysed by bifunctional UDP-N-acetylglucosamine pyrophosphorylase / glucosamine-1-phosphate N-acetyltransferase: Dd586_4162.
Step 5: UDP-N-acetyl-alpha-D-glucosamine => UDP-N-acetyl-3-(1-carboxyvinyl)-D-glucosamine. Phosphoenolpyruvate + UDP-N-acetyl-alpha-D-glucosamine <=> UDP-N-acetyl-3-(1-carboxyvinyl)-D-glucosamine + Orthophosphate (R00660, EC 2.5.1.7). Catalysed by UDP-N-acetylglucosamine 1-carboxyvinyltransferase: Dd586_0298.
Step 6: UDP-N-acetyl-3-(1-carboxyvinyl)-D-glucosamine => UDP-N-acetylmuramate. UDP-N-acetylmuramate + NAD+ <=> UDP-N-acetyl-3-(1-carboxyvinyl)-D-glucosamine + NADH + H+ (R03191, EC 1.3.1.98). Catalysed by UDP-N-acetylmuramate dehydrogenase: Dd586_0205. Alternatively: UDP-N-acetylmuramate + NADP+ <=> UDP-N-acetyl-3-(1-carboxyvinyl)-D-glucosamine + NADPH + H+ (R03192, EC 1.3.1.98). Catalysed by UDP-N-acetylmuramate dehydrogenase: Dd586_0205.

UDP-Glc biosynthesis, Glc => UDP-Glc (module M00549, complete in this genome):
Step 1: alpha-D-Glucose => alpha-D-Glucose 6-phosphate. ATP + alpha-D-Glucose <=> ADP + alpha-D-Glucose 6-phosphate (R01786, EC 2.7.1.2). Catalysed by glucokinase: Dd586_0029.
Step 2: alpha-D-Glucose 6-phosphate <=> D-Glucose 1-phosphate. D-Glucose 1-phosphate <=> alpha-D-Glucose 6-phosphate (R00959, EC 5.4.2.2). Catalysed by phosphoglucomutase: Dd586_1168.
Step 3: D-Glucose 1-phosphate <=> UDP-glucose. UTP + D-Glucose 1-phosphate <=> Diphosphate + UDP-glucose (R00289, EC 2.7.7.9). Catalysed by UTP--glucose-1-phosphate uridylyltransferase: Dd586_1254, Dd586_2147.

GDP-Man biosynthesis, Fru-6P => GDP-Man (module M01000, complete in this genome):
Step 1: D-Fructose 6-phosphate <=> D-Mannose 6-phosphate. D-Mannose 6-phosphate <=> D-Fructose 6-phosphate (R00772, EC 5.3.1.8). Catalysed by mannose-6-phosphate isomerase: Dd586_2085; mannose-1-phosphate guanylyltransferase / mannose-6-phosphate isomerase: Dd586_0652.
Step 2: D-Mannose 6-phosphate <=> D-Mannose 1-phosphate (R01818, EC 5.4.2.8). Catalysed by phosphomannomutase: Dd586_0653, Dd586_1251.
Step 3: D-Mannose 1-phosphate <=> GDP-mannose. GTP + D-Mannose 1-phosphate <=> Diphosphate + GDP-mannose (R00885, EC 2.7.7.13). Catalysed by mannose-1-phosphate guanylyltransferase: Dd586_1250; mannose-1-phosphate guanylyltransferase / mannose-6-phosphate isomerase: Dd586_0652.

UDP-Gal biosynthesis, Gal => UDP-Gal (module M00554, complete in this genome):
Step 1: alpha-D-Galactose => alpha-D-Galactose 1-phosphate. ATP + alpha-D-Galactose <=> ADP + alpha-D-Galactose 1-phosphate (R01092, EC 2.7.1.6). Catalysed by galactokinase: Dd586_1214.
Step 2: alpha-D-Galactose 1-phosphate <=> UDP-alpha-D-galactose. UDP-glucose + alpha-D-Galactose 1-phosphate <=> D-Glucose 1-phosphate + UDP-alpha-D-galactose (R00955, EC 2.7.7.12). Catalysed by UDPglucose--hexose-1-phosphate uridylyltransferase: Dd586_1215.

UDP-GlcA/GalA biosynthesis, UDP-Glc => UDP-GlcA => UDP-GalA (module M00999, complete in this genome):
Step 1: UDP-glucose => UDP-glucuronate. UDP-glucose + H2O + 2 NAD+ <=> UDP-glucuronate + 2 NADH + 2 H+ (R00286, EC 1.1.1.22). Catalysed by UDPglucose 6-dehydrogenase: Dd586_1253.
Step 2: UDP-glucuronate <=> UDP-D-galacturonate (R01385, EC 5.1.3.6). Catalysed by UDP-glucuronate 4-epimerase: Dd586_1252.

Further reactions:
* 1,6-Anhydro-N-acetyl-beta-muramate => N-Acetylmuramic acid 6-phosphate. ATP + 1,6-Anhydro-N-acetyl-beta-muramate + H2O <=> ADP + N-Acetylmuramic acid 6-phosphate (R12755, EC 2.7.1.170). Catalysed by anhydro-N-acetylmuramic acid kinase: Dd586_1675.
* N-Acetyl-D-glucosamine => N-Acetyl-D-glucosamine 6-phosphate. ATP + N-Acetyl-D-glucosamine <=> ADP + N-Acetyl-D-glucosamine 6-phosphate (R01201, EC 2.7.1.59). Catalysed by N-acetylglucosamine kinase: Dd586_1614.
* UDP-glucose <=> UDP-alpha-D-galactose (R00291, EC 5.1.3.2). Catalysed by UDP-glucose 4-epimerase: Dd586_1216.
* D-Glucosamine 6-phosphate => D-Fructose 6-phosphate. D-Glucosamine 6-phosphate + H2O <=> D-Fructose 6-phosphate + Ammonia (R00765, EC 3.5.99.6). Catalysed by glucosamine-6-phosphate deaminase: Dd586_1159.
* UDP-N-acetyl-alpha-D-glucosamine <=> UDP-N-acetyl-D-mannosamine (R00420, EC 5.1.3.14). Catalysed by UDP-N-acetylglucosamine 2-epimerase (non-hydrolysing): Dd586_0658, Dd586_3897.
* UDP-N-acetyl-alpha-D-glucosamine => Chitin. UDP-N-acetyl-alpha-D-glucosamine + Chitin <=> UDP + Chitin (R02335, EC 2.4.1.16). Catalysed by chitin synthase: Dd586_0475.
* N-Acetyl-D-glucosamine 6-phosphate => D-Glucosamine 6-phosphate. N-Acetyl-D-glucosamine 6-phosphate + H2O <=> D-Glucosamine 6-phosphate + Acetate (R02059, EC 3.5.1.25). Catalysed by N-acetylglucosamine-6-phosphate deacetylase: Dd586_1158.
* N-Acetyl-D-glucosamine => N-Acetyl-D-glucosamine 6-phosphate. Protein N(pi)-phospho-L-histidine + N-Acetyl-D-glucosamine <=> Protein histidine + N-Acetyl-D-glucosamine 6-phosphate (R05199, EC 2.7.1.193). Catalysed by sugar PTS system EIIA component: Dd586_0814; N-acetylglucosamine PTS system EIICBA or EIICB component: Dd586_1160.
* D-Glucosamine => D-Glucosamine 6-phosphate. ATP + D-Glucosamine <=> ADP + D-Glucosamine 6-phosphate (R01961, EC 2.7.1.8). Catalysed by glucosamine kinase: Dd586_3481, Dd586_3482.
* Chitobiose => N-Acetyl-D-glucosamine. Chitobiose + H2O <=> 2 N-Acetyl-D-glucosamine (R00022, EC 3.2.1.52). Catalysed by beta-N-acetylhexosaminidase: Dd586_1600.
* N-Acetylmuramic acid 6-phosphate <=> N-Acetyl-D-glucosamine 6-phosphate. (R)-Lactate + N-Acetyl-D-glucosamine 6-phosphate <=> N-Acetylmuramic acid 6-phosphate + H2O (R08555, EC 4.2.1.126). Catalysed by N-acetylmuramic acid 6-phosphate etherase: Dd586_3095.
* N-Acetylmuramate => N-Acetylmuramic acid 6-phosphate. N-Acetylmuramate + Protein N(pi)-phospho-L-histidine <=> N-Acetylmuramic acid 6-phosphate + Protein histidine (R08559, EC 2.7.1.192). Catalysed by sugar PTS system EIIA component: Dd586_0814.
* alpha-D-Glucose 6-phosphate <=> beta-D-Fructose 6-phosphate (R02740, EC 5.3.1.9). Catalysed by glucose-6-phosphate isomerase: Dd586_3686.
* alpha-D-Glucose 6-phosphate <=> D-Fructose 6-phosphate (R13199, EC 5.3.1.9). Catalysed by glucose-6-phosphate isomerase: Dd586_3686.
* D-Glucose 1-phosphate <=> ADP-glucose. ATP + D-Glucose 1-phosphate <=> Diphosphate + ADP-glucose (R00948, EC 2.7.7.27). Catalysed by glucose-1-phosphate adenylyltransferase: Dd586_3839.
* D-Glucose 1-phosphate => dTDP-glucose. dTTP + D-Glucose 1-phosphate <=> Diphosphate + dTDP-glucose (R02328, EC 2.7.7.24). Catalysed by glucose-1-phosphate thymidylyltransferase: Dd586_0650, Dd586_1244.
* D-Mannose => D-Mannose 6-phosphate. Protein N(pi)-phospho-L-histidine + D-Mannose <=> Protein histidine + D-Mannose 6-phosphate (R02630, EC 2.7.1.191). Catalysed by mannose PTS system EIIAB component: Dd586_1974; mannose PTS system EIIC component: Dd586_1973; mannose PTS system EIID component: Dd586_1972.
* D-Fructose => D-Fructose 6-phosphate. ATP + D-Fructose <=> ADP + D-Fructose 6-phosphate (R00760, EC 2.7.1.4). Catalysed by fructokinase: Dd586_0346, Dd586_0987.
* D-Glucose => alpha-D-Glucose 6-phosphate. Protein N(pi)-phospho-L-histidine + D-Glucose <=> Protein histidine + alpha-D-Glucose 6-phosphate (R02738, EC 2.7.1.199). Catalysed by sugar PTS system EIIA component: Dd586_0814; glucose PTS system EIICB or EIICBA component: Dd586_1594.

Compounds on the reference map, across all species:
UDP-glucose; D-Glucose; UDP-N-acetyl-alpha-D-glucosamine; UDP-alpha-D-galactose; D-Fructose 6-phosphate; D-Fructose; GDP-mannose; D-Glucose 1-phosphate; CMP-N-acetylneuraminate; N-Acetyl-D-glucosamine; D-Mannose; UDP-glucuronate; D-Xylose; UDP-D-xylose; D-Glucuronate; UDP-N-acetyl-D-galactosamine; D-Arabinose; L-Arabinose; alpha-D-Glucose; N-Acetylneuraminate; D-Mannose 6-phosphate; GDP-L-fucose; D-Glucosamine; D-Galacturonate; D-Glucosamine 6-phosphate; N-Acetyl-D-glucosamine 6-phosphate; GDP-glucose; alpha-D-Galactose 1-phosphate; Chitin; ADP-glucose; CDP-glucose; UDP-D-galacturonate; D-Mannose 1-phosphate; N-Acetyl-D-mannosamine; alpha-D-Glucose 6-phosphate; Pectin; Chitosan; UDP-L-arabinose; GDP-D-mannuronate; alpha-D-Galactose; Ferricytochrome b5; Ferrocytochrome b5; L-Fucose; UDP-N-acetylmuramate; N-Acetyl-D-galactosamine; UDP-N-acetyl-D-mannosamine; CDP-4-dehydro-6-deoxy-D-glucose; GDP-4-dehydro-6-deoxy-D-mannose; UDP-apiose; Chitobiose; CDP-abequose; UDP-L-rhamnose; GDP-L-galactose; 1,4-beta-D-Xylan; Arabinan; N-Acetylmuramate; GDP-6-deoxy-D-talose; L-Fucose 1-phosphate; GDP-6-deoxy-D-mannose; N-Glycoloyl-neuraminate; CDP-3,6-dideoxy-D-glucose; CDP-3,6-dideoxy-D-mannose; CMP-N-glycoloylneuraminate; UDP-alpha-D-galactofuranose; beta-L-Arabinose 1-phosphate; 1-Phospho-alpha-D-galacturonate; UDP-4-dehydro-6-deoxy-D-glucose; N-Acetyl-D-mannosamine 6-phosphate; CDP-4-dehydro-3,6-dideoxy-D-glucose; N-Acetyl-alpha-D-glucosamine 1-phosphate; UDP-N-acetyl-2-amino-2-deoxy-D-glucuronate; UDP-2-acetamido-4-dehydro-2,6-dideoxyglucose; UDP-2-acetamido-4-amino-2,4,6-trideoxy-alpha-D-glucose; UDP-N-acetyl-3-(1-carboxyvinyl)-D-glucosamine; D-Glucuronate 1-phosphate; D-Glucosaminide; alpha-D-Glucosamine 1-phosphate; UDP-N-acetyl-D-mannosaminouronate; N-Acetylneuraminate 9-phosphate; D-Galactosamine 6-phosphate; UDP-6-sulfoquinovose; UDP-N-acetyl-D-galactosaminuronic acid; GDP-L-gulose; UDP-L-Ara4N; UDP-L-Ara4FN; UDP-L-Ara4O; Undecaprenyl phosphate alpha-L-Ara4FN; Undecaprenyl phosphate alpha-L-Ara4N; alpha-D-Arabinopyranose 1-phosphate; N-Acetylmuramic acid 6-phosphate; GDP-D-arabinopyranose; CDP-4-dehydro-3,6-dideoxy-D-glucose epimer; CDP-ascarylose; UDP-4-keto-rhamnose; N-Acetyl-alpha-D-galactosamine 1-phosphate; UDP-L-arabinofuranose; UDP-2,3-diacetamido-2,3-dideoxy-alpha-D-glucuronate; UDP-2,3-diacetamido-2,3-dideoxy-alpha-D-mannuronate; 1,6-Anhydro-N-acetyl-beta-muramate; UDP-2-acetamido-2,6-dideoxy-beta-L-arabino-hexos-4-ulose; UDP-4-amino-4,6-dideoxy-N-acetyl-beta-L-altrosamine; UDP-2,4-bis(acetamido)-2,4,6-trideoxy-beta-L-altropyranose; 2,4-Bis(acetamido)-2,4,6-trideoxy-beta-L-altropyranose; Pseudaminic acid; CMP-pseudaminic acid; UDP-N,N'-diacetylbacillosamine; UDP-2-acetamido-3-amino-2,3-dideoxy-alpha-D-glucuronate; UDP-2-acetamido-2-deoxy-alpha-D-ribo-hex-3-uluronate; N,N'-Diacetyllegionaminate; CMP-N,N'-diacetyllegionaminate; 2,4-Diacetamido-2,4,6-trideoxy-D-mannopyranose; GDP-4-amino-4,6-dideoxy-alpha-D-mannose; GDP-4-acetamido-4,6-dideoxy-alpha-D-mannose; 3-Deoxy-D-glycero-D-galacto-non-2-ulopyranosonate; N-Acetylmuramic acid alpha-1-phosphate; 3-Deoxy-D-glycero-D-galacto-non-2-ulopyranosonate 9-phosphate; CMP-3-deoxy-D-glycero-D-galacto-non-2-ulopyranosonate; alpha-D-Galactosamine 1-phosphate

Modules complete in this genome:
* UDP-Glc biosynthesis, Glc => UDP-Glc (M00549)
* UDP-Gal biosynthesis, Gal => UDP-Gal (M00554)
* UDP-GlcNAc biosynthesis, prokaryotes, Fru-6P => UDP-GlcNAc (M00909)
* UDP-MurNAc biosynthesis, Fru-6P => UDP-MurNAc (M00995)
* UDP-GlcA/GalA biosynthesis, UDP-Glc => UDP-GlcA => UDP-GalA (M00999)
* GDP-Man biosynthesis, Fru-6P => GDP-Man (M01000)

Related pathways:
* Glycolysis / Gluconeogenesis; Pentose and glucuronate interconversions; Fructose and mannose metabolism; Galactose metabolism; Ascorbate and aldarate metabolism; Starch and sucrose metabolism; Polyketide sugar unit biosynthesis; Acarbose and validamycin biosynthesis; Lipopolysaccharide biosynthesis; Peptidoglycan biosynthesis
